Peptidoglycan biosynthesis in Ehrlichia muris AS145

Class: Cell wall biogenesis. Proteins placed by automatic annotation (unreviewed entries).

Other members. Genes: EMUR_04355 (V9R708)
